Organism: Setaria italica
Source: MapMan bin assignment (PLAZA 5.0)

Genes assigned to this bin (2):
- Seita.1G218500
- Seita.1G218600

MapMan bin: Nutrient uptake > nitrogen assimilation > nitrate uptake system > regulatory factor (NRT3)
Identifier: 25.1.2.6
Parent bin: Nutrient uptake > nitrogen assimilation > nitrate uptake system
